# RNA processing > RNA surveillance > mRNA deadenylation-dependent decay > mRNA deadenylation > CCR4-NOT complex > scaffold component NOT1

Organism: Trochodendron aralioides
Source: MapMan bin assignment (PLAZA 5.0)

Genes assigned to this bin (3):
- TAR374G0935
- TAR375G0686
- TAR629G1646

Identifier: 16.4.2.1.2.3
Parent bin: RNA processing > RNA surveillance > mRNA deadenylation-dependent decay > mRNA deadenylation > CCR4-NOT complex
